# RNA biosynthesis > organelle machinery > RNA polymerase activities > plastid-encoded RNA polymerase (PEP) complex > core components > core component RpoC1

Organism: Zea mays
Source: MapMan bin assignment (MapMan store resource 537)

Genes assigned to this bin (4):
rpoC1, grmzm5g899366, Zm00001d000270, Zm00001d036307

Identifier: 15.6.1.2.1.3
Parent bin: RNA biosynthesis > organelle machinery > RNA polymerase activities > plastid-encoded RNA polymerase (PEP) complex > core components
